D-glycero-D-manno-heptose 7-phosphate biosynthesis in Vibrio alginolyticus NBRC 15630 = ATCC 17749

Class: Carbohydrate biosynthesis. Proteins placed by automatic annotation (unreviewed entries).

Sub-pathway: D-glycero-alpha-D-manno-heptose 7-phosphate and D-glycero-beta-D-manno-heptose 7-phosphate from sedoheptulose 7-phosphate
Step 1 of 1: D-sedoheptulose-7-phosphate isomerase (EC 5.3.1.28). Genes: gmhA (N646_1394, A0A2I3C881), gmhA (N646_2603, A0A2I3CEV7)
  2 D-sedoheptulose 7-phosphate = D-glycero-alpha-D-manno-heptose 7-phosphate + D-glycero-beta-D-manno-heptose 7-phosphate [RHEA:27489]
